One subsystem of EMBL GEMs Desulfobacca acetoxidans DSM 11109, a genome-scale metabolic model of Desulfobacca acetoxidans DSM 11109: 3 reactions.
The model file names no subsystems; reactions are grouped by the subsystem or pathway that their identifiers have in BiGG, VMH, KEGG or MetaCyc, so a group may be only a fragment of its pathway.

reaction | equation | compartment | EC | gene rule | PMID
Metanesulfonate reductase  NADPH2 | 3 H2O + 3 NADP+ + Methanethiol ⇌ 4 H+ + Methanesulfonate + 3 NADPH | cytosol | 1.8.2.2 | - | -
PAPSSH | H2O + 3'-Phosphoadenylyl sulfate → 2 H+ + Adenosine 3',5'-bisphosphate + Sulfate | cytosol | 3.6.2.2 | - | -
Sulfite reductase (ferredoxin dependent) | 8 H+ + Sulfite + 3 Ferredoxin (reduced form 4:2) → 3 H2O + Hydrogen sulfide + 3 Ferredoxin (oxidized form 4:2) | cytosol | - | - | -

Subsystem: Sulfur metabolism